One subsystem of EMBL GEMs Pseudomonas syringae pv syringae B728a, a genome-scale metabolic model of Pseudomonas syringae pv syringae B728a: 3 reactions and 3 genes.
The model file names no subsystems; reactions are grouped by the subsystem or pathway that their identifiers have in BiGG, VMH, KEGG or MetaCyc, so a group may be only a fragment of its pathway.

- ATP + Bicarbonate + Pyruvate -> ADP + H+ + Oxaloacetate + Phosphate in the cytosol. Pyruvate carboxylase (EC 6.4.1.1), encoded by YP_238126.1.
- NAD+ + Dihydrolipoamide -> H+ + NADH + Lipoamide in the cytosol. Pyruvate dehydrogenase (dihydrolipoamide dehydrogenase) reversible (EC 1.8.1.4), encoded by YP_235092.1.
- 2-Oxoglutarate + H+ + Lipoamide <-> CO2 + S Succinyldihydrolipoamide in the cytosol. Oxoglutarate dehydrogenase (lipoamide) (EC 1.2.4.2), encoded by YP_235090.1.

Subsystem: TCA cycle